AGORA2 Lachnospiraceae nov ERR1022390, a genome-scale metabolic model of Lachnospiraceae nov ERR1022390: subsystems with one or two reactions
Reactions are grouped by the subsystem they have in other AGORA2 strains.

Aminobenzoate degradation
1. 4-Nitrophenyl phosphate phosphohydrolase (4NTPPH2), EC 3.1.3.1, 3.1.3.2, 3.1.3.41
   4-nitrophenyl phosphate(2-) + H2O -> H+ + phosphate + 4-Hydroxynitrobenzene, p-Nitrophenol  (cytoplasm)
   Genes: ERR1022390.contigs.RAST.CDS.3495

Methane metabolism
1. 6-phospho-3-hexuloisomerase (6P3HXI), EC 5.3.1.27
   D-arabino-6-Phospho-hex-3-ulose <-> D-Fructose 6-phosphate  (cytoplasm)
   Genes: ERR1022390.contigs.RAST.CDS.2059
2. Coenzyme B:coenzyme M:methanophenazine oxidoreductase (COBCOMOX), EC 1.8.98.1
   CoM-S-S-CoB + Dihydromethanophenazine <-> Coenzyme B + Coenzyme M + Methanophenazine  (cytoplasm)
   Genes: ERR1022390.contigs.RAST.CDS.324 or ERR1022390.contigs.RAST.CDS.323 or ERR1022390.contigs.RAST.CDS.322

Fatty acid oxidation
1. Acetyl Coenzyme A Acp Transacylase (ACOATA), EC 2.3.1.38
   acyl carrier protein + Acetyl-CoA <-> Acetyl-ACP + CoA  (cytoplasm)
   Genes: ERR1022390.contigs.RAST.CDS.1130 and ERR1022390.contigs.RAST.CDS.1135
2. Malonyl Coenzyme A-Acp Transacylase (MCOATA), EC 2.3.1.85
   acyl carrier protein + Malonyl-CoA <-> CoA + Malonyl-[acyl-carrier protein]  (cytoplasm)
   Genes: ERR1022390.contigs.RAST.CDS.1132

Butanoate metabolism
1. acetoin dehydrogenase complex (ACTNDH), EC 2.3.1.190
   (R)-Acetoin + CoA + NAD+ <-> Acetaldehyde + Acetyl-CoA + H+ + NADH  (cytoplasm)
   Genes: ERR1022390.contigs.RAST.CDS.1970 and ERR1022390.contigs.RAST.CDS.1970 and ERR1022390.contigs.RAST.CDS.1971 and ERR1022390.contigs.RAST.CDS.3297

Glutathione metabolism
1. Alanyl Aminopeptidase (Cys-Gly) (AMPTASECG), EC 3.4.11.1, 3.4.11.2, 3.4.11.23, 3.4.13.-, 3.4.13.18
   L-cysteinylglycine + H2O -> L-cysteine + Glycine  (cytoplasm)
   Genes: ERR1022390.contigs.RAST.CDS.2002 or ERR1022390.contigs.RAST.CDS.1538 or ERR1022390.contigs.RAST.CDS.1594 or ERR1022390.contigs.RAST.CDS.574 or ERR1022390.contigs.RAST.CDS.804
2. Gamma-glutamyltransferase (GGTA), EC 2.3.2.2
   L-cysteinylglycine + L-glutamate -> Reduced glutathione + H2O  (cytoplasm)

Ascorbate and aldarate metabolism
1. L-ascorbate 6-phosphate lactonase (ASCBPL), EC 3.1.1.-
   L-ascorbate-6-phosphate + H2O -> 3-keto-L-gulonate-6-phosphate + H+  (cytoplasm)
   Genes: ERR1022390.contigs.RAST.CDS.3319

Biotin metabolism
1. biotin-carboxyl-carrier-protein:carbon-dioxide ligase (ADP-forming) (BTNCLi)
   Holocarboxylase (biotin covalent bound to Lys residue of apoC) + ATP + Bicarbonate -> ADP + Carboxybiotin-carboxyl-carrier protein + H+ + phosphate  (cytoplasm)
   Genes: ERR1022390.contigs.RAST.CDS.2514 and ERR1022390.contigs.RAST.CDS.1129 and unknown gene and ERR1022390.contigs.RAST.CDS.1127

Benzoate degradation
1. 4-carboxymuconolactone decarboxylase (CMLDC), EC 4.1.1.44
   2-Carboxy-2,5-dihydro-5-oxofuran-2-acetate + H+ -> 5-Oxo-4,5-dihydrofuran-2-acetate + CO2  (cytoplasm)
   Genes: ERR1022390.contigs.RAST.CDS.162 or ERR1022390.contigs.RAST.CDS.163

Nucleotide sugar metabolism
1. Glucose-1-Phosphate Thymidylyltransferase (G1PTT), EC 2.7.7.24
   dTTP + D-Glucose 1-phosphate + H+ -> dTDP-glucose(2-) + Diphosphate  (cytoplasm)
   Genes: ERR1022390.contigs.RAST.CDS.1898
2. DTDPglucose 4, 6-Dehydratase (TDPGDH), EC 4.2.1.46
   dTDP-glucose(2-) -> dTDP-4-dehydro-6-deoxy-alpha-D-glucose(2-) + H2O  (cytoplasm)
   Genes: ERR1022390.contigs.RAST.CDS.1899

tRNA Charging
1. glutamyl-tRNA reductase (GLUTRR), EC 1.2.1.70
   L-Glutamyl-tRNA(Glu) + H+ + NADPH -> L-Glutamate 1-semialdehyde + NADP+ + tRNA (Glu)  (cytoplasm)
   Genes: ERR1022390.contigs.RAST.CDS.1382
2. Glutamyl-tRNA synthetase (GLUTRS), EC 6.1.1.17
   ATP + L-glutamate + tRNA (Glu) -> AMP + L-Glutamyl-tRNA(Glu) + Diphosphate  (cytoplasm)
   Genes: ERR1022390.contigs.RAST.CDS.3400

Tetrahydrobiopterin metabolism
1. GTP Cyclohydrolase I (GTPCI), EC 3.5.4.16
   GTP + H2O -> 7,8-dihydroneopterin 3-triphosphate(4-) + Formate + H+  (cytoplasm)
   Genes: ERR1022390.contigs.RAST.CDS.3249

Miscellaneous
1. Carboxylic Acid Dissociation (H2CO3D), EC 4.2.1.1
   CO2 + H2O <-> H+ + Bicarbonate  (cytoplasm)
   Genes: ERR1022390.contigs.RAST.CDS.3151

Squalene and cholesterol synthesis
1. Isopentenyl-Diphosphate D-Isomerase (IPDDI), EC 5.3.3.2
   Isopentenyl diphosphate <-> Dimethylallyl diphosphate  (cytoplasm)
   Genes: ERR1022390.contigs.RAST.CDS.3095

Oxidative phosphorylation
1. Inorganic Diphosphatase (PPA), EC 3.6.1.1
   H2O + Diphosphate -> H+ + 2 phosphate  (cytoplasm)
   Genes: ERR1022390.contigs.RAST.CDS.231

Plant polysaccharide degradation
1. raffinose hydrolyzing enzyme (RAFH), EC 3.2.1.26
   H2O + Raffinose -> D-Fructose + Melibiose  (cytoplasm)
   Genes: ERR1022390.contigs.RAST.CDS.3435

Lipoate metabolism
1. RE1944 (RE1944C), EC 2.3.1.65
   ATP + Lipoate <-> lipoyl-AMP(1-) + Diphosphate  (cytoplasm)
   Genes: ERR1022390.contigs.RAST.CDS.3183

Selenoamino acid metabolism
1. Selenophosphate Synthase (SELNPS), EC 2.7.9.3
   ATP + H2O + Selenide -> AMP + phosphate + Selenophosphate  (cytoplasm)
   Genes: ERR1022390.contigs.RAST.CDS.534

Lipopolysaccharide biosynthesis
1. dTDP-4-dehydrorhamnose reductase, reversible (TDPDRRr), EC 1.1.1.133
   dTDP-4-dehydro-6-deoxy-L-mannose(2-) + H+ + NADPH <-> dTDP-L-rhamnose + NADP+  (cytoplasm)
   Genes: ERR1022390.contigs.RAST.CDS.3388 or ERR1022390.contigs.RAST.CDS.3207

ROS detoxification
1. hydrogen peroxide reductase (thioredoxin) (THIORDXi), EC 1.11.1.7
   Hydrogen peroxide + Reduced thioredoxin -> 2 H2O + Oxidized thioredoxin  (cytoplasm)
   Genes: ERR1022390.contigs.RAST.CDS.2774 or ERR1022390.contigs.RAST.CDS.3446

Sulfur metabolism
1. Thioredoxin reductase (EC 1.8.1.9) (TRDRr)
   H+ + NADPH + Oxidized thioredoxin <-> NADP+ + Reduced thioredoxin  (cytoplasm)
   Genes: ERR1022390.contigs.RAST.CDS.2775